A KEGG organism pathway
Organism: Leucobacter muris (Prokaryotes > Bacteria > Actinomycetota > Leucobacter)
Projected from a reference pathway through KEGG orthologs, so not all of it need apply to this organism.
Only part of this genome's gene assignments is listed here.

Interactions and regulation (reference wiring, genes placed by orthology):
  Key: -> activation, -| inhibition, => induced expression, =| repressed expression, --- binding, -+- dissociation, ..> indirect effect, -/- lost interaction, ... state change.
  Orthophosphate is linked to the complex of pstC + pstS (relation type not given)
  L-Glutamine is linked to Leucomu_13815 [glnH] (relation type not given)
  Orthophosphoric monoester is linked to the complex of phnE + phnD (relation type not given)
  Molybdate is linked to the complex of modB + modA (relation type not given)
  L-Glutamate is linked to Leucomu_14080 [gluD] (relation type not given)
  Maltose/Maltodextrin is linked to ugpC (relation type not given)
  Galactose oligosaccharide/Cyclomaltodextrin/Maltodextrin is linked to ugpC (relation type not given)
  Melibiose/Raffinose/Isomaltotriose is linked to ugpC (relation type not given)
  Mannitol/D-Sorbitol is linked to ugpC (relation type not given)
  Sucrose/Maltose/alpha,alpha-Trehalose is linked to ugpC (relation type not given)
  Oligopeptide is linked to Leucomu_03425 [oppC] (relation type not given)
  Cellobiose is linked to ugpC (relation type not given)
  alpha-1,5-L-Arabinobiose/alpha-1,5-L-Arabinotriose/alpha-1,5-L-Arabinotetraose is linked to ugpC (relation type not given)
  Chitobiose is linked to ugpC (relation type not given)
  Manganese is linked to Leucomu_08600 [mntC] (relation type not given)
  Coelichelin/Fe-enterobactin is linked to Leucomu_07085 [fepC] (relation type not given)
  D-Glucose/D-Mannose is linked to ugpC (relation type not given)
  Adenosine/Inosine/Uridine is linked to Leucomu_03215 [nupC] (relation type not given)
  Biotin is linked to Leucomu_00455 [bioY] (relation type not given)
  D-Rhamnose is linked to rhaS (relation type not given)
  AI-2 is linked to lsrB (relation type not given)
  Biotin is linked to Leucomu_00455 [bioY] (relation type not given)

Genes:
  modB (Leucomu_03795): molybdate transport system permease protein [K02018]
  modA (Leucomu_03790): molybdate transport system substrate-binding protein [K02020]
  pstC (Leucomu_02615): phosphate transport system permease protein [K02037]
  pstS (Leucomu_02620): phosphate transport system substrate-binding protein [K02040]
  phnE (Leucomu_01570): phosphonate transport system permease protein [K02042]
  phnE (Leucomu_09605): phosphonate transport system permease protein [K02042]
  phnD (Leucomu_01560): phosphonate transport system substrate-binding protein [K02044]
  phnD (Leucomu_09595): phosphonate transport system substrate-binding protein [K02044]
  Leucomu_00455: biotin transporter BioY [K03523]
  ftsE (Leucomu_04945): cell division transport system ATP-binding protein [K09812]
  Leucomu_14080: amino acid ABC transporter permease [K10007]
  Leucomu_13815: transporter substrate-binding domain-containing protein [K10036]
  ugpC (Leucomu_00570): multiple sugar transport system ATP-binding protein [K10112; EC 7.5.2.-]
  lsrB (Leucomu_13345): AI-2 transport system substrate-binding protein [K10555]
  rhaS (Leucomu_14300): rhamnose transport system substrate-binding protein [K10559]
  Leucomu_08600: metal ABC transporter substrate-binding protein [K11601]
  Leucomu_03425: ABC transporter permease [K15582]
  cydC (Leucomu_07070): ATP-binding cassette, subfamily C, bacterial CydC [K16012]
  cydD (Leucomu_07065): ATP-binding cassette, subfamily C, bacterial CydD [K16013]
  Leucomu_07085: ABC transporter ATP-binding protein [K23188; EC 7.2.2.17, 7.2.2.-]
  Leucomu_03215: ABC transporter permease [K23536]

The pathway described above: ABC transporters - Leucobacter muris
KEGG pathway leu02010
Class: Environmental Information Processing > Membrane transport
